EMBL GEMs Zhongshania aliphaticivorans SM2: Glycolysis / Gluconeogenesis
Organism: Zhongshania aliphaticivorans SM2
12 reactions and 18 genes.
The model file names no subsystems; reactions are grouped by the subsystem or pathway that their identifiers have in BiGG, VMH, KEGG or MetaCyc, so a group may be only a fragment of its pathway.

1. Alcohol dehydrogenase (ethanol, NADP), EC 1.1.1.1, 1.1.1.184, 1.1.1.2
   Ethanol + Nicotinamide adenine dinucleotide phosphate <=> Acetaldehyde + H+ + Nicotinamide adenine dinucleotide phosphate - reduced  (cytosol)
   Genes: AZF00_RS08545 [WP_008247958_1]

2. Enolase, EC 4.2.1.11
   D-Glycerate 2-phosphate <=> H2O + Phosphoenolpyruvate  (cytosol)
   Genes: eno [WP_008247500_1]

3. Pyruvate kinase, EC 2.7.1.40
   ADP + H+ + Phosphoenolpyruvate => ATP + Pyruvate  (cytosol)
   Genes: pyk [WP_008248670_1] or fabF [WP_008250063_1]

4. Pyruvate dehydrogenase, EC 2.3.1.12
   Coenzyme A + Nicotinamide adenine dinucleotide + Pyruvate => Acetyl-CoA + CO2 + Nicotinamide adenine dinucleotide - reduced  (cytosol)
   Genes: aceF [WP_008249253_1] and lpdA [WP_008249942_1] and aceE [WP_040803441_1]

5. Phosphoenolpyruvate synthase, EC 2.7.9.2
   ATP + H2O + Pyruvate => AMP + 2 H+ + Phosphoenolpyruvate + Phosphate  (cytosol)
   Genes: ppsA [WP_008247774_1]

6. Fructose-bisphosphate aldolase, EC 4.1.2.13
   D-Fructose 1,6-bisphosphate <=> Dihydroxyacetone phosphate + Glyceraldehyde 3-phosphate  (cytosol)
   Genes: fba [WP_008246785_1]

7. Triose-phosphate isomerase, EC 5.3.1.1
   Dihydroxyacetone phosphate <=> Glyceraldehyde 3-phosphate  (cytosol)
   Genes: WP_040803658.1

8. Glyceraldehyde-3-phosphate dehydrogenase, EC 1.2.1.59
   Glyceraldehyde 3-phosphate + Nicotinamide adenine dinucleotide + Phosphate <=> 3-Phospho-D-glyceroyl phosphate + H+ + Nicotinamide adenine dinucleotide - reduced  (cytosol)
   Genes: gap [WP_008248667_1] or WP_040802691.1

9. Phosphoglycerate kinase, EC 2.7.2.3
   3-Phospho-D-glycerate + ATP <=> 3-Phospho-D-glyceroyl phosphate + ADP  (cytosol)
   Genes: AZF00_RS01345 [WP_062382669_1]

10. Fructose-bisphosphatase, EC 3.1.3.11
   D-Fructose 1,6-bisphosphate + H2O => D-Fructose 6-phosphate + Phosphate  (cytosol)
   Genes: AZF00_RS01280 [WP_062382640_1]

11. Glucose-6-phosphate isomerase, EC 5.3.1.9
   D-Glucose 6-phosphate <=> D-Fructose 6-phosphate  (cytosol)
   Genes: pgi [WP_008248657_1]

12. Phosphoglycerate mutase, EC 5.4.2.12
   D-Glycerate 2-phosphate <=> 3-Phospho-D-glycerate  (cytosol)
   Genes: AZF00_RS10570 [WP_008249628_1] or gpmM [WP_062382751_1] or AZF00_RS17655 [WP_062384495_1]

Genes: AZF00_RS08545, eno, fba, AZF00_RS01280, gap, WP_040802691.1, aceF, lpdA, aceE, pgi, AZF00_RS01345, AZF00_RS10570, gpmM, AZF00_RS17655, ppsA, pyk, fabF, WP_040803658.1